PpGpp biosynthesis in Candidatus Enterococcus wittei

Class: Purine metabolism. Proteins placed by automatic annotation (unreviewed entries).

Sub-pathway: ppGpp from GTP
Step 1 of 2: GTP diphosphokinase (EC 2.7.6.5). Genes: A5844_002163 (A0A242K0I1)
  GTP + ATP = guanosine 3'-diphosphate 5'-triphosphate + AMP [RHEA:22088]

Not placed at a step:
Other members. Genes: A5844_002136 (A0A242JYP0)
